Pathway: Amino sugar and nucleotide sugar metabolism - Sphaerodactylus townsendi (Townsend's least gecko)
KEGG pathway stow00520
Organism: Sphaerodactylus townsendi (Townsend's least gecko) (Eukaryotes > Animals > Reptiles > Squamata)
Projected from a reference pathway through KEGG orthologs, so not all of it need apply to this organism.
Class: Metabolism > Glycan biosynthesis and metabolism

UDP-GlcNAc biosynthesis, eukaryotes, Fru-6P => UDP-GlcNAc (module M00892, complete in this genome)
1) D-Fructose 6-phosphate => D-Glucosamine 6-phosphate. L-Glutamine + D-Fructose 6-phosphate <=> L-Glutamate + D-Glucosamine 6-phosphate (R00768, EC 2.6.1.16). Catalysed by glutamine---fructose-6-phosphate transaminase (isomerizing): GFPT2 (125429314), GFPT1 (125441697).
2) D-Glucosamine 6-phosphate => N-Acetyl-D-glucosamine 6-phosphate. Acetyl-CoA + D-Glucosamine 6-phosphate <=> CoA + N-Acetyl-D-glucosamine 6-phosphate (R02058, EC 2.3.1.4). Catalysed by glucosamine-phosphate N-acetyltransferase: GNPNAT1 (125427083).
3) N-Acetyl-D-glucosamine 6-phosphate <=> N-Acetyl-alpha-D-glucosamine 1-phosphate (R08193, EC 5.4.2.3). Catalysed by phosphoacetylglucosamine mutase: PGM3 (125432000).
4) N-Acetyl-alpha-D-glucosamine 1-phosphate => UDP-N-acetyl-alpha-D-glucosamine. UTP + N-Acetyl-alpha-D-glucosamine 1-phosphate <=> Diphosphate + UDP-N-acetyl-alpha-D-glucosamine (R00416, EC 2.7.7.23). Catalysed by UDP-N-acetylglucosamine/UDP-N-acetylgalactosamine diphosphorylase: UAP1 (125433601), UAP1L1 (125441876).

UDP-Glc biosynthesis, Glc => UDP-Glc (module M00549, complete in this genome)
1) alpha-D-Glucose => alpha-D-Glucose 6-phosphate. ATP + alpha-D-Glucose <=> ADP + alpha-D-Glucose 6-phosphate (R01786, EC 2.7.1.1, 2.7.1.2). Catalysed by hexokinase: HK3 (125427802), 125437545, 125441829; glucokinase: GCK (125442282).
2) alpha-D-Glucose 6-phosphate <=> D-Glucose 1-phosphate. D-Glucose 1-phosphate <=> alpha-D-Glucose 6-phosphate (R00959, EC 5.4.2.2). Catalysed by phosphoglucomutase: PGM1 (125432628); phosphoglucomutase / phosphopentomutase: PGM2 (125440098).
3) D-Glucose 1-phosphate <=> UDP-glucose. UTP + D-Glucose 1-phosphate <=> Diphosphate + UDP-glucose (R00289, EC 2.7.7.9). Catalysed by UTP--glucose-1-phosphate uridylyltransferase: UGP2 (125435509).

GDP-Man biosynthesis, Man => GDP-Man (module M01015, complete in this genome)
1) D-Mannose => D-Mannose 6-phosphate. ATP + D-Mannose <=> ADP + D-Mannose 6-phosphate (R01326, EC 2.7.1.1). Catalysed by hexokinase: HK3, 125437545, 125441829.
2) D-Mannose 6-phosphate <=> D-Mannose 1-phosphate (R01818, EC 5.4.2.8). Catalysed by phosphomannomutase: PMM2 (125431892), PMM1 (125434401).
3) D-Mannose 1-phosphate <=> GDP-mannose. GTP + D-Mannose 1-phosphate <=> Diphosphate + GDP-mannose (R00885, EC 2.7.7.13). Catalysed by mannose-1-phosphate guanylyltransferase: GMPPA (125426965), GMPPB (125430288).

UDP-Gal biosynthesis, Gal => UDP-Gal (module M00554, complete in this genome)
1) alpha-D-Galactose => alpha-D-Galactose 1-phosphate. ATP + alpha-D-Galactose <=> ADP + alpha-D-Galactose 1-phosphate (R01092, EC 2.7.1.6). Catalysed by galactokinase: GALK1 (125429562).
2) alpha-D-Galactose 1-phosphate <=> UDP-alpha-D-galactose. UDP-glucose + alpha-D-Galactose 1-phosphate <=> D-Glucose 1-phosphate + UDP-alpha-D-galactose (R00955, EC 2.7.7.12). Catalysed by UDPglucose--hexose-1-phosphate uridylyltransferase: GALT (125436365).

GDP-L-Fuc biosynthesis, L-Fuc => GDP-L-Fuc (module M01001, complete in this genome)
1) L-Fucose => L-Fucose 1-phosphate. ATP + L-Fucose <=> ADP + L-Fucose 1-phosphate (R03161, EC 2.7.1.52). Catalysed by fucokinase: FCSK (125443260).
2) L-Fucose 1-phosphate <=> GDP-L-fucose. GTP + L-Fucose 1-phosphate <=> Diphosphate + GDP-L-fucose (R01951, EC 2.7.7.30). Catalysed by fucose-1-phosphate guanylyltransferase: FPGT (125433036).

UDP-Xyl/L-Ara biosynthesis, UDP-Glc => UDP-Xyl => UDP-L-Ala (module M00997, partly present)
1) UDP-glucose => UDP-glucuronate. UDP-glucose + H2O + 2 NAD+ <=> UDP-glucuronate + 2 NADH + 2 H+ (R00286, EC 1.1.1.22). Catalysed by UDPglucose 6-dehydrogenase: UGDH (125440224).
2) UDP-glucuronate => UDP-D-xylose. UDP-glucuronate <=> UDP-D-xylose + CO2 (R01384, EC 4.1.1.35). Catalysed by UDP-glucuronate decarboxylase: UXS1 (125430958).
3) UDP-D-xylose <=> UDP-L-arabinose. Reaction R01473. No gene is listed for this step.

Further reactions
N-Acetyl-alpha-D-galactosamine 1-phosphate <=> UDP-N-acetyl-D-galactosamine. UTP + N-Acetyl-alpha-D-galactosamine 1-phosphate <=> Diphosphate + UDP-N-acetyl-D-galactosamine (R10183, EC 2.7.7.83). Catalysed by UDP-N-acetylglucosamine/UDP-N-acetylgalactosamine diphosphorylase: UAP1, UAP1L1.
N-Acetyl-D-glucosamine => N-Acetyl-D-glucosamine 6-phosphate. ATP + N-Acetyl-D-glucosamine <=> ADP + N-Acetyl-D-glucosamine 6-phosphate (R01201, EC 2.7.1.59). Catalysed by N-acetylglucosamine kinase: NAGK (125439660).
D-Fructose 6-phosphate <=> D-Mannose 6-phosphate. D-Mannose 6-phosphate <=> D-Fructose 6-phosphate (R00772, EC 5.3.1.8). Catalysed by mannose-6-phosphate isomerase: MPI (125424431).
UDP-glucose <=> UDP-alpha-D-galactose (R00291, EC 5.1.3.2). Catalysed by UDP-glucose 4-epimerase: GALE (125435772).
D-Glucosamine 6-phosphate => D-Fructose 6-phosphate. D-Glucosamine 6-phosphate + H2O <=> D-Fructose 6-phosphate + Ammonia (R00765, EC 3.5.99.6). Catalysed by glucosamine-6-phosphate deaminase: GNPDA1 (125428292), GNPDA2 (125439875).
Chitin => N-Acetyl-D-glucosamine. Chitin + H2O <=> N-Acetyl-D-glucosamine + Chitin (R01206, EC 3.2.1.14). Catalysed by chitinase: 125432744, 125432745, 125433001, 125433158, 125433189, 125433373, 125433383.
N-Acetyl-D-mannosamine => N-Acetyl-D-mannosamine 6-phosphate. ATP + N-Acetyl-D-mannosamine <=> ADP + N-Acetyl-D-mannosamine 6-phosphate (R02705, EC 2.7.1.60). Catalysed by bifunctional UDP-N-acetylglucosamine 2-epimerase / N-acetylmannosamine kinase: GNE (125436394).
N-Acetyl-D-glucosamine 6-phosphate => D-Glucosamine 6-phosphate. N-Acetyl-D-glucosamine 6-phosphate + H2O <=> D-Glucosamine 6-phosphate + Acetate (R02059, EC 3.5.1.25). Catalysed by N-acetylglucosamine-6-phosphate deacetylase: AMDHD2 (125432145).
D-Glucosamine => D-Glucosamine 6-phosphate. ATP + D-Glucosamine <=> ADP + D-Glucosamine 6-phosphate (R01961, EC 2.7.1.1). Catalysed by hexokinase: HK3, 125437545, 125441829.
Chitin => Chitobiose. Chitin + H2O <=> Chitobiose + Chitin (R02334, EC 3.2.1.14). Catalysed by chitinase: 125432744, 125432745, 125433001, 125433158, 125433189, 125433373, 125433383.
Chitobiose => N-Acetyl-D-glucosamine. Chitobiose + H2O <=> 2 N-Acetyl-D-glucosamine (R00022, EC 3.2.1.52). Catalysed by hexosaminidase: HEXA (125424755), HEXB (125436482).
alpha-D-Glucose 6-phosphate <=> beta-D-Fructose 6-phosphate (R02740, EC 5.3.1.9). Catalysed by glucose-6-phosphate isomerase: GPI (125443486).
alpha-D-Glucose 6-phosphate <=> D-Fructose 6-phosphate (R13199, EC 5.3.1.9). Catalysed by glucose-6-phosphate isomerase: GPI.
D-Fructose => D-Fructose 6-phosphate. ATP + D-Fructose <=> ADP + D-Fructose 6-phosphate (R00760, EC 2.7.1.1). Catalysed by hexokinase: HK3, 125437545, 125441829.
N-Acetyl-D-galactosamine => N-Acetyl-alpha-D-galactosamine 1-phosphate. N-Acetyl-D-galactosamine + ATP <=> N-Acetyl-alpha-D-galactosamine 1-phosphate + ADP (R08967, EC 2.7.1.157). Catalysed by N-acetylgalactosamine kinase: GALK2 (125424504).

Modules complete in this genome
UDP-Glc biosynthesis, Glc => UDP-Glc (M00549)
UDP-Gal biosynthesis, Gal => UDP-Gal (M00554)
UDP-GlcNAc biosynthesis, eukaryotes, Fru-6P => UDP-GlcNAc (M00892)
UDP-GlcNAc biosynthesis, GlcNAc => UDP-GlcNAc (M01003)
GDP-Man biosynthesis, Man => GDP-Man (M01015)
GDP-L-Fuc biosynthesis, L-Fuc => GDP-L-Fuc (M01001)
GDP-Man biosynthesis, Fru-6P => GDP-Man (M01000)
